Pyridoxine 5'-phosphate biosynthesis in Wolinella succinogenes DSM 1740

Class: Cofactor biosynthesis. Proteins placed by automatic annotation (unreviewed entries).

Sub-pathway: pyridoxine 5'-phosphate from D-erythrose 4-phosphate
Step 4 of 5: 4-hydroxythreonine-4-phosphate dehydrogenase (EC 1.1.1.262). Genes: pdxA (WS0106, Q7MAP7)
  4-(phosphooxy)-L-threonine + NAD(+) = 3-amino-2-oxopropyl phosphate + CO2 + NADH [RHEA:32275]
